PRDM14: predicted functional interactions
Reactome functional interaction network. Organism: Homo sapiens.

PRDM14 has a predicted functional interaction (classifier score) with CBFA2T2 (0.91), PRDM2 (0.89), PRDM6 (0.91).